L-arginine degradation via AST pathway in Thalassotalea litorea

Class: Amino-acid degradation. Proteins placed by automatic annotation (unreviewed entries).

Sub-pathway: L-glutamate and succinate from L-arginine
Step 2 of 5: N-succinylarginine dihydrolase (EC 3.5.3.23). Genes: astB (FE810_12600, A0A5R9IFT8)
  N(2)-succinyl-L-arginine + 2 H2O + 2 H(+) = N(2)-succinyl-L-ornithine + 2 NH4(+) + CO2 [RHEA:19533]
Step 4 of 5: succinylglutamate-semialdehyde dehydrogenase (EC 1.2.1.71). Genes: astD (FE810_16185, A0A5R9IEC5)
  N-succinyl-L-glutamate 5-semialdehyde + NAD(+) + H2O = N-succinyl-L-glutamate + NADH + 2 H(+) [RHEA:10812]
Step 5 of 5: succinylglutamate desuccinylase (EC 3.5.1.96). Genes: astE (FE810_00510, A0A5R9ISJ9)
  N-succinyl-L-glutamate + H2O = L-glutamate + succinate [RHEA:15169]
